S-adenosylmethioninamine biosynthesis in Pseudorhodoplanes sinuspersici

Class: Amine and polyamine biosynthesis. Proteins placed by automatic annotation (unreviewed entries).

Sub-pathway: S-adenosylmethioninamine from S-adenosyl-L-methionine
Step 1 of 1: adenosylmethionine decarboxylase (EC 4.1.1.50). Genes: speH (CAK95_25640, A0A1W6ZZC6)
  S-adenosyl-L-methionine + H(+) = S-adenosyl 3-(methylsulfanyl)propylamine + CO2 [RHEA:15981]
